A KEGG organism pathway
Organism: Bubalus bubalis (water buffalo) (Eukaryotes > Animals > Mammals > Artiodactyla)
The steps and any description are KEGG's general ones. This genome's genes are matched to them by orthology.

[Interactions and regulation (reference wiring, genes placed by orthology)]
- CD58 activates CD2.
- CLDN9 group (CLDN9, CLDN6, CLDN10, CLDN20, CLDN23, CLDN4, CLDN3, CLDN24, CLDN25, CLDN2, CLDN19, CLDN16, CLDN1, CLDN11, CLDN5, CLDN18, CLDN8, CLDN17, CLDN34, CLDN7, CLDN12, CLDN15, 102394527 [CLDN]) binds CLDN9 group.
- OCLN binds OCLN.
- F11R binds F11R and the complex of ITGB2 + ITGAL.
- The complex of ITGB2 + ITGAL activates ICAM1.
- ICAM3 binds the complex of ITGB2 + ITGAL.
- NECTIN3 binds NECTIN1.
- CD80 activates CD28, CTLA4 and CD274.
- CD86 activates CD28 and CTLA4.
- ICOSLG activates ICOS, CD28 and CTLA4.
- VSIR activates IGSF11.
- CD274 activates CD80.
- 102390435 [MHC1] group (102390435 [MHC1], 102392615 [MHC1], 102393680 [MHC1], 102394332 [MHC1], 102394968 [MHC1], 102398125 [MHC1], 102402481 [MHC1], 102406719 [MHC1], 102410916 [MHC1], 102412126 [MHC1], 102412769 [MHC1], 102413969 [MHC1]) activates CD8A/CD8B and 102388997 [TRAV].
- ICAM3 group (ICAM3, ICAM1, 102404129 [ICAM2], 112577646 [ICAM2]) activates the complex of ITGB2 + ITGAL.
- F11R binds JAM2 and JAM3.
- JAM3 binds JAM2 and JAM3.
- JAM2 binds JAM2 and JAM3.
- ESAM binds ESAM.
- CDH5 binds CDH5.
- 102404129 [ICAM2]/112577646 [ICAM2] binds the complex of ITGB2 + ITGAL and the complex of ITGB2 + 102396526 [ITGAM].
- The complex of ITGB2 + 102396526 [ITGAM] activates ICAM1.
- JAM3 binds the complex of ITGB2 + 102396526 [ITGAM].
- CDH2 activates CDH2.
- L1CAM binds NCAM1/NCAM2 and L1CAM.
- NCAM1/NCAM2 binds NCAM1/NCAM2.
- CADM1 binds CADM1.
- NEGR1 binds NEGR1.
- NFASC binds the complex of CNTNAP1 + CNTN1.
- CNTN2 binds the complex of CNTNAP2 + CNTN2.
- NECTIN1 activates NECTIN1.
- CDH1 activates CDH1.
- 102389065 [MHC2] group (102389065 [MHC2], 102389605 [MHC2], 102389936 [MHC2], 102390270 [MHC2], 102392808 [MHC2], 102393133 [MHC2], 102394631 [MHC2], 102407601 [MHC2], 102408905 [MHC2], 102409438 [MHC2], 102409778 [MHC2], 112578753 [MHC2]) activates CD4 and 102388997 [TRAV].
- CD274 activates PDCD1.
- CD40 binds CD40LG.
- PVR activates CD226 and TIGIT.
- NECTIN2 activates CD226 and TIGIT.
- NECTIN3 activates TIGIT.
- PECAM1 binds PECAM1.
- CD99/CD99L2 binds CD99/CD99L2.
- The complex of ITGA9 + ITGB1/102401695 [ITGB1] activates 102404254 [VCAM1]/102405233 [VCAM1].
- 102404254 [VCAM1]/102405233 [VCAM1] binds the complex of ITGB7 + ITGA4.
- JAM2 binds the complex of ITGB1/102401695 [ITGB1] + ITGA4.
- The complex of ITGB1/102401695 [ITGB1] + ITGA4 activates 102404254 [VCAM1]/102405233 [VCAM1].
- LRRC4C activates NTNG1.
- LRRC4 activates NTNG2.
- LRRC4B activates PTPRF.
- MPZ binds MPZ.
- MAG binds MAG.
- CDH1 binds CDH1.
- CDH2 binds CDH2.
- PDCD1LG2 activates PDCD1.
- ALCAM binds CD6.
- CD40LG activates CD40.
- CD28 activates CD80.
- CD58 binds CD2.
- JAM3 binds the complex of ITGB2 + 102396526 [ITGAM].
- SELP binds SELPLG.
- SELPLG activates SELP and SELE.
- SELE binds GLG1.
- 102399155 [GLYCAM1] binds SELL.
- SELL binds MADCAM1.
- MADCAM1 binds the complex of ITGB7 + ITGA4.
- CD34 binds SELL.
- NRXN1/NRXN2/NRXN3 activates NLGN2 group (NLGN2, NLGN3, NLGN4X, NLGN1).
- PTPRS binds SLITRK1 group (SLITRK1, SLITRK2, SLITRK4, SLITRK5, SLITRK6).
- PTPRD binds SLITRK3.
- NECTIN2 binds NECTIN3.
- The complex of ITGB2 + ITGAL activates CD226 and ICAM3 group.
- ICAM3 group activates the complex of ITGB2 + ITGAL.
- ICAM3 group binds the complex of ITGB2 + ITGAL.
- 102404129 [ICAM2]/112577646 [ICAM2] binds the complex of ITGB2 + ITGAL.
- PECAM1 activates PECAM1.
- CNTN1 activates NRCAM.
- NCAM1/NCAM2 activates NCAM1/NCAM2.
- CADM3 binds CADM3.
- PTPRM binds PTPRM.
- NFASC binds the complex of CNTNAP1 + CNTN1.
- CDH3 binds CDH3.
- PTPRC binds CD22.
- SPN binds SIGLEC1.
- ICAM3 group binds the complex of ITGB2 + ITGAL.
- JAML binds CXADR.
- L1CAM activates L1CAM.
- CNTN2 binds CNTN2 and L1CAM.
- CNTN2 binds the complex of CNTNAP2 + CNTN2.
- CDH4 activates CDH4.
- CDH15 binds CDH15.

[Genes]
- SPN (102388939): leukosialin [K06477]
- 102388997: T cell receptor alpha chain V region [K10784]
- CLDN9 (102389002): claudin-9 [K06087]
- VSIR (102389014): V-type immunoglobulin domain-containing suppressor of T-cell activation [K23268]
- 102389065: DLA class II histocompatibility antigen, DR-1 beta chain isoform X2 [K06752]
- CLDN6 (102389344): claudin-6 [K06087]
- NRXN1 (102389440): neurexin-1 isoform X23 [K07377]
- 102389605: SLA class II histocompatibility antigen, DQ haplotype D alpha chain [K06752]
- 102389936: rano class II histocompatibility antigen, A beta chain isoform X1 [K06752]
- PTPRC (102389987): receptor-type tyrosine-protein phosphatase C isoform X4 [K06478; EC 3.1.3.48]
- CD34 (102390020): hematopoietic progenitor cell antigen CD34 isoform X2 [K06474]
- 102390270: HLA class II histocompatibility antigen, DO beta chain isoform X1 [K06752]
- 102390435: BOLA class I histocompatibility antigen, alpha chain BL3-6 isoform X1 [K06751]
- PTPRF (102391012): receptor-type tyrosine-protein phosphatase F isoform X2 [K05695; EC 3.1.3.48]
- ESAM (102391200): endothelial cell-selective adhesion molecule isoform X2 [K06787]
- ICOSLG (102391445): ICOS ligand isoform X2 [K06710]
- CLDN10 (102392293): claudin-10 isoform X2 [K06087]
- JAM2 (102392348): junctional adhesion molecule B isoform X1 [K06735]
- 102392615: H-2 class I histocompatibility antigen, Q10 alpha chain isoform X1 [K06751]
- MAG (102392690): myelin-associated glycoprotein isoform X1 [K06771]
- 102392808: HLA class II histocompatibility antigen, DM beta chain [K06752]
- NLGN2 (102392966): neuroligin-2 isoform X2 [K07378]
- 102393133: HLA class II histocompatibility antigen, DM alpha chain [K06752]
- CLDN20 (102393151): claudin-20 [K06087]
- SDC3 (102393371): syndecan-3 isoform X1 [K16337]
- CLDN23 (102393401): claudin-23 [K06087]
- CLDN4 (102393592): claudin-4 [K06087]
- 102393680: BOLA class I histocompatibility antigen, alpha chain BL3-7 [K06751]
- CLDN3 (102393913): claudin-3 [K06087]
- CLDN24 (102394225): putative claudin-24 [K06087]
- 102394332: BOLA class I histocompatibility antigen, alpha chain BL3-6 [K06751]
- 102394527: claudin-22 [K06087]
- 102394631: HLA class II histocompatibility antigen, DO alpha chain isoform X1 [K06752]
- MPZ (102394729): myelin protein P0 [K06770]
- NRXN2 (102394870): neurexin-2-beta isoform X4 [K07377]
- CLDN25 (102394890): putative claudin-25 [K06087]
- 102394968: BOLA class I histocompatibility antigen, alpha chain BL3-7 isoform X1 [K06751]
- CLDN2 (102395498): claudin-2 [K06087]
- CD99 (102395593): CD99 antigen isoform X1 [K06520]
- NTNG2 (102395709): netrin-G2 isoform X1 [K16359]
- CD40 (102395805): tumor necrosis factor receptor superfamily member 5 isoform X2 [K03160]
- ITGB7 (102396110): integrin beta-7 isoform X2 [K06590]
- CLDN19 (102396115): claudin-19 [K06087]
- 102396526: integrin alpha-M [K06461]
- NCAM1 (102397042): neural cell adhesion molecule 1 isoform X18 [K06491]
- PDCD1 (102397066): programmed cell death protein 1 isoform X1 [K06744]
- SLITRK1 (102397366): SLIT and NTRK-like protein 1 [K25832]
- SELP (102397837): selectin, platelet [K06496]
- CXADR (102397844): coxsackievirus and adenovirus receptor isoform X4 [K06788]
- 102398125: BOLA class I histocompatibility antigen, alpha chain BL3-7 isoform X2 [K06751]
- CLDN16 (102398277): claudin-16 [K06087]
- LRRC4C (102398429): leucine-rich repeat-containing protein 4C [K07523]
- CLDN1 (102398600): claudin-1 [K06087]
- CD40LG (102398646): CD40 ligand [K03161]
- NECTIN3 (102398777): nectin-3 isoform X2 [K06592]
- PTPRD (102398903): receptor-type tyrosine-protein phosphatase delta isoform X1 [K06777; EC 3.1.3.48]
- 102399155: glycosylation dependent cell adhesion molecule 1 [K06815]
- PTPRM (102399164): receptor-type tyrosine-protein phosphatase mu isoform X5 [K05693; EC 3.1.3.48]
- CLDN11 (102399973): claudin-11 [K06087]
- ITGB2 (102400120): integrin beta-2 isoform X1 [K06464]
- CDH1 (102400153): cadherin-1 [K05689]
- SDC1 (102400163): syndecan-1 [K06257]
- CD99L2 (102400218): CD99 antigen-like protein 2 isoform X1 [K06520]
- CDH3 (102400481): cadherin-3 isoform X2 [K06796]
- SLITRK6 (102400509): SLIT and NTRK-like protein 6 [K25837]
- CD28 (102400522): T-cell-specific surface glycoprotein CD28 isoform X1 [K06470]
- PVR (102400564): poliovirus receptor [K06539]
- NLGN3 (102400957): neuroligin-3 isoform X1 [K07378]
- CDH2 (102401046): cadherin-2 isoform X1 [K06736]
- CTLA4 (102401069): cytotoxic T-lymphocyte protein 4 precursor [K06538]
- ITGA9 (102401176): integrin alpha-9 isoform X1 [K06585]
- CD276 (102401317): CD276 antigen isoform X1 [K06746]
- ICAM3 (102401352): intercellular adhesion molecule 3 isoform X1 [K06486]
- ITGB1 (102401423): integrin beta-1 isoform X1 [K05719]
- JAML (102401437): junctional adhesion molecule-like [K28137]
- CDH5 (102401462): cadherin-5 [K06533]
- NECTIN2 (102401663): nectin-2 isoform X1 [K06531]
- 102401695: LOW QUALITY PROTEIN: integrin beta-1-like [K05719]
- ICOS (102401798): inducible T-cell costimulator isoform X1 [K06713]
- CD22 (102401889): B-cell receptor CD22 isoform X3 [K06467]
- SLITRK5 (102402042): SLIT and NTRK-like protein 5 [K25836]
- 102402481: BOLA class I histocompatibility antigen, alpha chain BL3-7 isoform X1 [K06751]
- SDC4 (102402785): syndecan-4 [K16338]
- CNTN1 (102403229): contactin-1 isoform X1 [K06759]
- SLITRK3 (102403320): SLIT and NTRK-like protein 3 [K25834]
- 102404129: intercellular adhesion molecule 2 [K06523]
- CDH15 (102404135): cadherin-15 [K06809]
- NTNG1 (102404151): netrin-G1 isoform X4 [K07522]
- 102404254: vascular cell adhesion molecule 1 [K06527]
- SLITRK4 (102404317): SLIT and NTRK-like protein 4 [K25835]
- CD58 (102404634): lymphocyte function-associated antigen 3 isoform X1 [K06492]
- CADM3 (102404767): cell adhesion molecule 3 isoform X2 [K06780]
- CD80 (102404837): T-lymphocyte activation antigen CD80 isoform X3 [K05412]
- MADCAM1 (102404914): mucosal addressin cell adhesion molecule 1 [K06779]
- SIGLEC1 (102405047): sialoadhesin isoform X1 [K06548]
- CLDN5 (102405110): claudin-5 [K06087]
- 102405233: vascular cell adhesion molecule 1 [K06527]
- ITGA4 (102405463): integrin alpha-4 isoform X3 [K06483]
- CD2 (102405508): T-cell surface antigen CD2 [K06449]
- CLDN18 (102405570): claudin-18 isoform X2 [K06087]
- ITGAV (102406315): integrin alpha-V isoform X2 [K06487]
- CD86 (102406557): T-lymphocyte activation antigen CD86 isoform X2 [K05413]
- 102406719: LOW QUALITY PROTEIN: BOLA class I histocompatibility antigen, alpha chain BL3-7-like [K06751]
- NCAM2 (102406748): neural cell adhesion molecule 2 isoform X1 [K06491]
- PTPRS (102406955): receptor-type tyrosine-protein phosphatase S isoform X9 [K06778; EC 3.1.3.48]
- 102407601: mamu class II histocompatibility antigen, DR alpha chain-like [K06752]
- NEGR1 (102407656): neuronal growth regulator 1 isoform X1 [K06775]
- CLDN8 (102407817): claudin-8 [K06087]
- CNTNAP1 (102407980): contactin-associated protein 1 [K07379]
- CLDN17 (102408142): claudin-17 [K06087]
- NRXN3 (102408356): neurexin 3 isoform X8 [K07377]
- CNTNAP2 (102408551): contactin-associated protein-like 2 [K07380]
- LRRC4 (102408557): leucine-rich repeat-containing protein 4 [K16351]
- JAM3 (102408574): junctional adhesion molecule C isoform X1 [K06785]
- OCLN (102408658): occludin [K06088]
- SLITRK2 (102408834): SLIT and NTRK-like protein 2 [K25833]
- 102408905: DLA class II histocompatibility antigen, DR-1 beta chain [K06752]
- CLDN34 (102409080): claudin-34 [K06087]
- F11R (102409127): junctional adhesion molecule A isoform X1 [K06089]
- CD226 (102409192): CD226 antigen [K06567]
- CDH4 (102409354): cadherin-4 isoform X1 [K06797]
- CNTN2 (102409416): contactin-2 [K06760]
- 102409438: SLA class II histocompatibility antigen, DQ haplotype D alpha chain [K06752]
- NRCAM (102409563): neuronal cell adhesion molecule isoform X20 [K06756]
- CD8B (102409598): T-cell surface glycoprotein CD8 beta chain [K06459]
- NFASC (102409757): neurofascin isoform X2 [K06757]
- 102409778: boLa class II histocompatibility antigen, DQB*0101 beta chain isoform X2 [K06752]
- CD6 (102409853): T-cell differentiation antigen CD6 isoform X1 [K06456]
- CD8A (102409928): T-cell surface glycoprotein CD8 alpha chain [K06458]
- LRRC4B (102409956): leucine-rich repeat-containing protein 4B [K16360]
- PDCD1LG2 (102410167): programmed cell death 1 ligand 2 isoform X1 [K06708]
- CLDN7 (102410170): claudin-7 [K06087]
- L1CAM (102410202): neural cell adhesion molecule L1 isoform X1 [K06550]
- SELL (102410913): L-selectin isoform X1 [K06495]
- 102410916: BOLA class I histocompatibility antigen, alpha chain BL3-7 isoform X3 [K06751]
- ITGB8 (102411455): integrin beta-8 isoform X1 [K06591]
- NLGN4X (102411814): neuroligin-4, X-linked isoform X1 [K07378]
- SELE (102411915): E-selectin [K06494]
- NEO1 (102411955): neogenin isoform X8 [K06766]
- 102412126: BOLA class I histocompatibility antigen, alpha chain BL3-7-like [K06751]
- ITGAL (102412430): integrin alpha-L isoform X1 [K05718]
- ICAM1 (102412516): intercellular adhesion molecule 1 isoform X1 [K06490]
- CADM1 (102412597): cell adhesion molecule 1 isoform X7 [K06781]
- 102412769: BOLA class I histocompatibility antigen, alpha chain BL3-7 isoform X3 [K06751]
- CLDN12 (102412775): claudin-12 [K06087]
- CD274 (102412930): programmed cell death 1 ligand 1 isoform X2 [K06745]
- SELPLG (102413078): P-selectin glycoprotein ligand 1 [K06544]
- NLGN1 (102413366): neuroligin-1 isoform X4 [K07378]
- TIGIT (102413560): T-cell immunoreceptor with Ig and ITIM domains isoform X1 [K16350]
- NECTIN1 (102413569): nectin-1 [K06081]
- CD4 (102413723): T-cell surface glycoprotein CD4 isoform X1 [K06454]
- 102413969: LOW QUALITY PROTEIN: BOLA class I histocompatibility antigen, alpha chain BL3-7 [K06751]
- GLG1 (102414140): Golgi apparatus protein 1 [K06816]
- VTCN1 (102414204): V-set domain-containing T-cell activation inhibitor 1 [K06747]
- CLDN15 (102414274): claudin-15 isoform X2 [K06087]
- PECAM1 (102415626): platelet endothelial cell adhesion molecule isoform X1 [K06471]
- ITGA8 (102415655): integrin alpha-8 isoform X1 [K06584]
- ITGA6 (102415854): integrin alpha-6 isoform X1 [K06485]
- SDC2 (102415910): syndecan-2 [K16336]
- IGSF11 (102416202): immunoglobulin superfamily member 11 isoform X2 [K06791]
- ALCAM (102416422): CD166 antigen isoform X1 [K06547]
- VCAN (102416520): versican core protein isoform X2 [K06793]
- 112577646: intercellular adhesion molecule 2 [K06523]
- 112578753: H-2 class II histocompatibility antigen, E-S beta chain [K06752]

Name of this pathway: Cell adhesion molecules - Bubalus bubalis (water buffalo)
KEGG pathway bbub04514
Class: Environmental Information Processing > Signaling molecules and interaction

Cell adhesion molecules (CAMs) are (glyco)proteins expressed on the cell surface and play a critical role in a wide array of biologic processes that include hemostasis, the immune response, inflammation, embryogenesis, and development of neuronal tissue. There are four main groups: the integrin family, the immunoglobulin superfamily, selectins, and cadherins. Membrane proteins that mediate immune cell–cell interactions fall into different categories, namely those involved in antigen recognition, costimulation and cellular adhesion. Furthermore cell-cell adhesions are important for brain morphology and highly coordinated brain functions such as memory and learning. During early development of the nervous system, neurons elongate their axons towards their targets and establish and maintain synapses through formation of cell-cell adhesions. Cell-cell adhesions also underpin axon-axon contacts and link neurons with supporting schwann cells and oligodendrocytes.

[Related pathways]
- Adherens junction; Tight junction; Complement and coagulation cascades; T cell receptor signaling pathway; Leukocyte transendothelial migration
